Organism: Cenchrus purpureus
Source: MapMan bin assignment (PLAZA 5.0)

Genes assigned to this bin (3):
- GWHGAORA025160
- GWHGAORA025181
- GWHGAORA060628

MapMan bin: RNA biosynthesis > RNA polymerase II-dependent transcription > transcription co-activation > MEDIATOR complex > tail module > component MED23
Identifier: 15.3.4.4.3.7
Parent bin: RNA biosynthesis > RNA polymerase II-dependent transcription > transcription co-activation > MEDIATOR complex > tail module
